Organism: Spinactinospora alkalitolerans. Proteins placed by automatic annotation (unreviewed entries).

Member: D-alanine--D-alanine ligase (EC 6.3.2.4). Genes: ddl (HDA32_001008, A0A852TPK5), ddl (HDA32_002830, A0A852U134)
  2 D-alanine + ATP = D-alanyl-D-alanine + ADP + phosphate + H(+) [RHEA:11224]
Member: UDP-N-acetylmuramate dehydrogenase (EC 1.3.1.98). Genes: murB (HDA32_004989, A0A852U0W7)
  UDP-N-acetyl-alpha-D-muramate + NADP(+) = UDP-N-acetyl-3-O-(1-carboxyvinyl)-alpha-D-glucosamine + NADPH + H(+) [RHEA:12248]
Member: UDP-N-acetylmuramoyl-L-alanine--D-glutamate ligase (EC 6.3.2.9). Genes: murD (HDA32_003741, A0A852TXX4)
  UDP-N-acetyl-alpha-D-muramoyl-L-alanine + D-glutamate + ATP = UDP-N-acetyl-alpha-D-muramoyl-L-alanyl-D-glutamate + ADP + phosphate + H(+) [RHEA:16429]
Member: UDP-N-acetylglucosamine 1-carboxyvinyltransferase (EC 2.5.1.7). Genes: murA (HDA32_005439, A0A852U295)
  phosphoenolpyruvate + UDP-N-acetyl-alpha-D-glucosamine = UDP-N-acetyl-3-O-(1-carboxyvinyl)-alpha-D-glucosamine + phosphate [RHEA:18681]
Member: UDP-N-acetylmuramate--L-alanine ligase (EC 6.3.2.8). Genes: murC (HDA32_003738, A0A852TXE7)
  UDP-N-acetyl-alpha-D-muramate + L-alanine + ATP = UDP-N-acetyl-alpha-D-muramoyl-L-alanine + ADP + phosphate + H(+) [RHEA:23372]
Member: UDP-N-acetylmuramoyl-L-alanyl-D-glutamate--2,6-diaminopimelate ligase (EC 6.3.2.13). Genes: murE (HDA32_003744, A0A852U3B5)
  UDP-N-acetyl-alpha-D-muramoyl-L-alanyl-D-glutamate + meso-2,6-diaminopimelate + ATP = UDP-N-acetyl-alpha-D-muramoyl-L-alanyl-gamma-D-glutamyl-meso-2,6-diaminopimelate + ADP + phosphate + H(+) [RHEA:23676]
Member: UDP-N-acetylmuramoyl-tripeptide--D-alanyl-D-alanine ligase (EC 6.3.2.10). Genes: murF (HDA32_003743, A0A852U0V3)
  D-alanyl-D-alanine + UDP-N-acetyl-alpha-D-muramoyl-L-alanyl-gamma-D-glutamyl-meso-2,6-diaminopimelate + ATP = UDP-N-acetyl-alpha-D-muramoyl-L-alanyl-gamma-D-glutamyl-meso-2,6-diaminopimeloyl-D-alanyl-D-alanine + ADP + phosphate + H(+) [RHEA:28374]
Member: phospho-N-acetylmuramoyl-pentapeptide-transferase (EC 2.7.8.13). Genes: mraY (HDA32_003742, A0A852TZX8)
  UDP-N-acetyl-alpha-D-muramoyl-L-alanyl-gamma-D-glutamyl-meso-2,6-diaminopimeloyl-D-alanyl-D-alanine + di-trans,octa-cis-undecaprenyl phosphate = di-trans,octa-cis-undecaprenyl diphospho-N-acetyl-alpha-D-muramoyl-L-alanyl-D-glutamyl-meso-2,6-diaminopimeloyl-D-alanyl-D-alanine + UMP [RHEA:28386]
Member: undecaprenyldiphospho-muramoylpentapeptide beta-N-acetylglucosaminyltransferase (EC 2.4.1.227). Genes: murG (HDA32_003739, A0A852TX78)
  di-trans,octa-cis-undecaprenyl diphospho-N-acetyl-alpha-D-muramoyl-L-alanyl-D-glutamyl-meso-2,6-diaminopimeloyl-D-alanyl-D-alanine + UDP-N-acetyl-alpha-D-glucosamine = di-trans,octa-cis-undecaprenyl diphospho-[N-acetyl-alpha-D-glucosaminyl-(1->4)]-N-acetyl-alpha-D-muramoyl-L-alanyl-D-glutamyl-meso-2,6-diaminopimeloyl-D-alanyl-D-alanine + UDP + H(+) [RHEA:31227]
Member: lipid II isoglutaminyl synthase (glutamine-hydrolyzing) (EC 6.3.5.13); glutaminase (EC 3.5.1.2). Genes: gatD (HDA32_000228, A0A852TME4)
  beta-D-GlcNAc-(1->4)-Mur2Ac(oyl-L-Ala-gamma-D-Glu-L-Lys-D-Ala-D-Ala)-di-trans,octa-cis-undecaprenyl diphosphate + L-glutamine + ATP + H2O = beta-D-GlcNAc-(1->4)-Mur2Ac(oyl-L-Ala-D-isoglutaminyl-L-Lys-D-Ala-D-Ala)-di-trans,octa-cis-undecaprenyl diphosphate + L-glutamate + ADP + phosphate + H(+) [RHEA:57928]
  L-glutamine + H2O = L-glutamate + NH4(+) [RHEA:15889]
Member: lipid II isoglutaminyl synthase (glutamine-hydrolyzing) (EC 6.3.5.13). Genes: murT (HDA32_000227, A0A852TP86)
  beta-D-GlcNAc-(1->4)-Mur2Ac(oyl-L-Ala-gamma-D-Glu-L-Lys-D-Ala-D-Ala)-di-trans,octa-cis-undecaprenyl diphosphate + L-glutamine + ATP + H2O = beta-D-GlcNAc-(1->4)-Mur2Ac(oyl-L-Ala-D-isoglutaminyl-L-Lys-D-Ala-D-Ala)-di-trans,octa-cis-undecaprenyl diphosphate + L-glutamate + ADP + phosphate + H(+) [RHEA:57928]
  beta-D-GlcNAc-(1->4)-Mur2Ac(oyl-L-Ala-gamma-D-Glu-L-Lys-D-Ala-D-Ala)-di-trans,octa-cis-undecaprenyl diphosphate + ATP = beta-D-GlcNAc-(1->4)-Mur2Ac(oyl-L-Ala-gamma-D-O-P-Glu-L-Lys-D-Ala-D-Ala)-di-trans,octa-cis-undecaprenyl diphosphate + ADP [RHEA:59488]
  beta-D-GlcNAc-(1->4)-Mur2Ac(oyl-L-Ala-gamma-D-O-P-Glu-L-Lys-D-Ala-D-Ala)-di-trans,octa-cis-undecaprenyl diphosphate + NH4(+) = beta-D-GlcNAc-(1->4)-Mur2Ac(oyl-L-Ala-D-isoglutaminyl-L-Lys-D-Ala-D-Ala)-di-trans,octa-cis-undecaprenyl diphosphate + phosphate + H(+) [RHEA:57932]
Other members. Genes: HDA32_003865 (A0A852TZI9), HDA32_005661 (A0A852U305), murJ (HDA32_005785, A0A852U536)

Pathway: peptidoglycan biosynthesis (cell wall biogenesis) in Spinactinospora alkalitolerans.
